One subsystem of 159836.3 (emmamglass/ProbioticsAndWomensHealth), a genome-scale metabolic model of Megasphaera hominis: 4 reactions and 3 genes.
The model file names no subsystems; reactions are grouped by the subsystem or pathway that their identifiers have in BiGG, VMH, KEGG or MetaCyc, so a group may be only a fragment of its pathway.
Identifiers like bce:BC4378 are KEGG genes, often of other species, which seem to stand in for this genome's matching genes.

1. S-Adenosyl-L-Methionine:Caffeoyl-Coa 3-O-Methyltransferase, EC 2.1.1.104
   5-Hydroxyferuloyl-CoA + S-Adenosyl-L-methionine ⇌ Sinapoyl-CoA + S-Adenosyl-homocysteine + H+  (cytosol)
   Genes: bce:BC4378

2. Beta-D-Glucosyl-2-Coumarinate Glucohydrolase, EC 3.2.1.21
   beta-D-Glucosyl-2-coumarinate + H2O ⇌ 2-Coumarinate + beta-D-Glucose  (cytosol)
   Genes: now:GBF35_11770

3. phenylacrylic acid decarboxylase, EC 4.1.1.-
   4-Coumarate + H+ → 4-Vinylphenol + CO2  (cytosol)
   Genes: din:Selin_2041

4. rxn02415, EC 4.1.1.-
   Caffeate + H+ → 3,4-Dihydroxystyrene + CO2  (cytosol)
   Genes: din:Selin_2041

Subsystem: Phenylpropanoid biosynthesis